A KEGG organism pathway
Organism: Ehrlichia muris (Prokaryotes > Bacteria > Alphaproteobacteria > Ehrlichia)
The steps and any description are KEGG's general ones. This genome's genes are matched to them by orthology.

Reactions:
  (S)-3-Hydroxyhexadecanoyl-CoA <=> 3-Oxopalmitoyl-CoA. (S)-3-Hydroxyhexadecanoyl-CoA + NAD+ <=> 3-Oxopalmitoyl-CoA + NADH + H+ (R04737, EC 1.1.1.35). Catalysed by 3-hydroxyacyl-CoA dehydrogenase: EMUR_02375.
  (S)-3-Hydroxytetradecanoyl-CoA <=> 3-Oxotetradecanoyl-CoA. (S)-3-Hydroxytetradecanoyl-CoA + NAD+ <=> 3-Oxotetradecanoyl-CoA + NADH (R04739, EC 1.1.1.35). Catalysed by 3-hydroxyacyl-CoA dehydrogenase: EMUR_02375.
  (S)-3-Hydroxydodecanoyl-CoA <=> 3-Oxododecanoyl-CoA. (S)-3-Hydroxydodecanoyl-CoA + NAD+ <=> 3-Oxododecanoyl-CoA + NADH + H+ (R04741, EC 1.1.1.35). Catalysed by 3-hydroxyacyl-CoA dehydrogenase: EMUR_02375.
  (S)-Hydroxydecanoyl-CoA <=> 3-Oxodecanoyl-CoA. (S)-Hydroxydecanoyl-CoA + NAD+ <=> 3-Oxodecanoyl-CoA + NADH + H+ (R04743, EC 1.1.1.35). Catalysed by 3-hydroxyacyl-CoA dehydrogenase: EMUR_02375.
  (S)-3-Hydroxyoctanoyl-CoA <=> 3-Oxooctanoyl-CoA. (S)-3-Hydroxyoctanoyl-CoA + NAD+ <=> 3-Oxooctanoyl-CoA + NADH + H+ (R04745, EC 1.1.1.35). Catalysed by 3-hydroxyacyl-CoA dehydrogenase: EMUR_02375.
  (S)-Hydroxyhexanoyl-CoA <=> 3-Oxohexanoyl-CoA. (S)-Hydroxyhexanoyl-CoA + NAD+ <=> 3-Oxohexanoyl-CoA + NADH + H+ (R04748, EC 1.1.1.35). Catalysed by 3-hydroxyacyl-CoA dehydrogenase: EMUR_02375.
  (S)-3-Hydroxybutanoyl-CoA <=> Acetoacetyl-CoA. (S)-3-Hydroxybutanoyl-CoA + NAD+ <=> Acetoacetyl-CoA + NADH + H+ (R01975, EC 1.1.1.35). Catalysed by 3-hydroxyacyl-CoA dehydrogenase: EMUR_02375.

Name of this pathway: Fatty acid degradation - Ehrlichia muris
KEGG pathway emr00071
Class: Metabolism > Lipid metabolism
